Menaquinone biosynthesis in Chryseobacterium limigenitum

Class: Quinol/quinone metabolism. Proteins placed by automatic annotation (unreviewed entries).

Sub-pathway: menaquinol from 1,4-dihydroxy-2-naphthoate
Step 1 of 2: 1,4-dihydroxy-2-naphthoate polyprenyltransferase (EC 2.5.1.74). Genes: menA (SAMN05216324_101149, A0A1K2IC19)
  an all-trans-polyprenyl diphosphate + 1,4-dihydroxy-2-naphthoate + H(+) = a 2-demethylmenaquinol + CO2 + diphosphate [RHEA:26478]
Step 2 of 2: demethylmenaquinone methyltransferase (EC 2.1.1.163). Genes: menG (SAMN05216324_11521, A0A1K2IUT2)
  a 2-demethylmenaquinol + S-adenosyl-L-methionine = a menaquinol + S-adenosyl-L-homocysteine + H(+) [RHEA:42640]

Not placed at a step:
Member: 2-succinyl-5-enolpyruvyl-6-hydroxy-3-cyclohexene-1-carboxylic-acid synthase (EC 2.2.1.9). Genes: menD (SAMN05216324_105130, A0A1K2IMS4)
  isochorismate + 2-oxoglutarate + H(+) = 5-enolpyruvoyl-6-hydroxy-2-succinyl-cyclohex-3-ene-1-carboxylate + CO2 [RHEA:25593]
Member: 1,4-dihydroxy-2-naphthoyl-CoA synthase (EC 4.1.3.36). Genes: menB (SAMN05216324_101148, A0A1K2ICG7)
  2-succinylbenzoyl-CoA + H(+) = 1,4-dihydroxy-2-naphthoyl-CoA + H2O [RHEA:26562]
